Organism: Ramlibacter agri. Proteins placed by automatic annotation (unreviewed entries).

Sub-pathway: thiamine diphosphate from thiamine phosphate
Step 1 of 1: thiamine-phosphate kinase (EC 2.7.4.16). Genes: thiL (HHL11_00130, A0A848H012)
  thiamine phosphate + ATP = thiamine diphosphate + ADP [RHEA:15913]

Not placed at a step:
Member: thiazole synthase (EC 2.8.1.10). Genes: thiG (HHL11_24840, A0A848H878)
  [ThiS sulfur-carrier protein]-C-terminal-Gly-aminoethanethioate + 2-iminoacetate + 1-deoxy-D-xylulose 5-phosphate = [ThiS sulfur-carrier protein]-C-terminal Gly-Gly + 2-[(2R,5Z)-2-carboxy-4-methylthiazol-5(2H)-ylidene]ethyl phosphate + 2 H2O + H(+) [RHEA:26297]
Other members. Genes: HHL11_04750 (A0A848H0I3), thiD (HHL11_24800, A0A848H922)

Pathway: thiamine diphosphate biosynthesis (cofactor biosynthesis) in Ramlibacter agri.
